N(7)-methylguanine-tRNA biosynthesis in Faunimonas pinastri

Class: tRNA modification. Proteins placed by automatic annotation (unreviewed entries).

Member: tRNA (guanine(46)-N(7))-methyltransferase (EC 2.1.1.33). Genes: trmB (SAMN05216548_12220, A0A1H9PS22)
  guanosine(46) in tRNA + S-adenosyl-L-methionine = N(7)-methylguanosine(46) in tRNA + S-adenosyl-L-homocysteine [RHEA:42708]
